Organism: Manihot esculenta
Source: MapMan bin assignment (MapMan store resource 540)

Genes assigned to this bin (6):
- LOC110600786 (metal tolerance protein 4)
- LOC110604247 (metal tolerance protein 9)
- LOC110620204 (metal tolerance protein 4)
- LOC110625010 (metal tolerance protein 11)
- manes.09g037600
- manes.s031300

MapMan bin: Solute transport > carrier-mediated transport > CDF superfamily > CDF family > manganese cation transporter (Mn-CDF)
Identifier: 24.2.9.2.2
Parent bin: Solute transport > carrier-mediated transport > CDF superfamily > CDF family
